Nitrogen metabolism in Clohesyomyces aquaticus

Class: Energy metabolism. Proteins placed by automatic annotation (unreviewed entries).

Member: glutamate synthase (NADH) (EC 1.4.1.14). Genes: BCR34DRAFT_489612 (A0A1Y1ZA40)
  2 L-glutamate + NAD(+) = L-glutamine + 2-oxoglutarate + NADH + H(+) [RHEA:13753]
